Toluene degradation in Parabacteroides provencensis
Subsystem of 1944636.3 (emmamglass/ProbioticsAndWomensHealth), a genome-scale metabolic model of Parabacteroides provencensis. It holds 4 reactions and 5 genes.
The model file names no subsystems; reactions are grouped by the subsystem or pathway that their identifiers have in BiGG, VMH, KEGG or MetaCyc, so a group may be only a fragment of its pathway.
Gene identifiers with a prefix, such as lgl:AO203_08880, appear to be sequence matches in KEGG and can belong to other species.

1. Dienelactone Hydrolase, EC 3.1.1.45
   2-Chloro-5-methyl-cis-dienelactone + H2O <=> 2-Chloro-5-methylmaleylacetate + H+  (cytosol)
   Genes: lgl:AO203_08880 or thc:TCCBUS3UF1_17280 or rhz:RHPLAN_34570 or llu:AKJ09_01258

2. Dienelactone Hydrolase, EC 3.1.1.45
   3-Chloro-2-methylmaleylacetate + H+ => 3-Chloro-2-methyldienelactone + H2O  (cytosol)
   Genes: lgl:AO203_08880 or thc:TCCBUS3UF1_17280 or rhz:RHPLAN_34570 or llu:AKJ09_01258

3. toluene, ferredoxin:oxygen oxidoreductase, EC 1.14.13.-, 1.14.15.-
   Phenylcarbinol + H2O + Oxidizedferredoxin <=> Toluol + O2 + 2 H+ + Reducedferredoxin  (cytosol)
   Genes: rbu:PG1C_04260

4. Toluene,Nadph:Oxogen Oxidoreductase (3-Hydroxylating), EC 1.14.13.-
   NADPH + O2 + H+ + Toluol => m-Cresol + H2O + NADP  (cytosol)
   Genes: rbu:PG1C_04260